A KEGG organism pathway
Organism: Macrococcus psychrotolerans (Prokaryotes > Bacteria > Bacilli > Macrococcus)
The steps and any description are KEGG's general ones. This genome's genes are matched to them by orthology.
Only part of this genome's gene assignments is listed here.

## Reactions
* Succinate semialdehyde => Succinate. Succinate semialdehyde + NAD+ + H2O <=> Succinate + NADH + H+ (R00713, EC 1.2.1.16). Catalysed by succinate-semialdehyde dehydrogenase / glutarate-semialdehyde dehydrogenase: QA539_00895.
* Succinate semialdehyde => Succinate. Succinate semialdehyde + NADP+ + H2O <=> Succinate + NADPH + H+ (R00714, EC 1.2.1.16, 1.2.1.79). Catalysed by succinate-semialdehyde dehydrogenase / glutarate-semialdehyde dehydrogenase: QA539_00895.
* Succinate <=> Fumarate. Quinone + Succinate <=> Hydroquinone + Fumarate (R02164, EC 1.3.5.1). Catalysed by succinate dehydrogenase flavoprotein subunit: sdhA (QA539_06900); succinate dehydrogenase iron-sulfur subunit: sdhB (QA539_06895).
* Pyruvate => Acetyl-CoA. Acetyl-CoA + Formate <=> CoA + Pyruvate (R00212, EC 2.3.1.54). Catalysed by formate C-acetyltransferase: pflB (QA539_02440).
* Pyruvate => (S)-2-Acetolactate. (S)-2-Acetolactate + CO2 <=> 2 Pyruvate (R00226, EC 2.2.1.6). Catalysed by acetolactate synthase I/II/III large subunit: alsS (QA539_00055), ilvB (QA539_04750); acetolactate synthase II small subunit: QA539_04745.
* (S)-2-Acetolactate => (R)-Acetoin. (S)-2-Acetolactate <=> (R)-Acetoin + CO2 (R02948, EC 4.1.1.5). Catalysed by acetolactate decarboxylase: budA (QA539_00060).
* (R)-Acetoin <=> (R,R)-Butane-2,3-diol. (R,R)-Butane-2,3-diol + NAD+ <=> (R)-Acetoin + NADH + H+ (R02946, EC 1.1.1.4). Catalysed by (R,R)-butanediol dehydrogenase / meso-butanediol dehydrogenase / diacetyl reductase: QA539_09685.
* Diacetyl => (R)-Acetoin. (R)-Acetoin + NAD+ <=> Diacetyl + NADH + H+ (R02855, EC 1.1.1.303). Catalysed by (R,R)-butanediol dehydrogenase / meso-butanediol dehydrogenase / diacetyl reductase: QA539_09685.
* Pyruvate => Acetyl-CoA. 2 Reduced ferredoxin + Acetyl-CoA + CO2 + 2 H+ <=> 2 Oxidized ferredoxin + Pyruvate + CoA (R01196, EC 1.2.7.11). Catalysed by 2-oxoglutarate/2-oxoacid ferredoxin oxidoreductase subunit alpha: QA539_04860; 2-oxoglutarate/2-oxoacid ferredoxin oxidoreductase subunit beta: QA539_04865.
* (S)-3-Hydroxybutanoyl-CoA <=> Acetoacetyl-CoA. (S)-3-Hydroxybutanoyl-CoA + NADP+ <=> Acetoacetyl-CoA + NADPH + H+ (R01976, EC 1.1.1.157). Catalysed by 3-hydroxybutyryl-CoA dehydrogenase: QA539_00390.
* meso-2,3-Butanediol <=> (S)-Acetoin. meso-2,3-Butanediol + NAD+ <=> (S)-Acetoin + NADH + H+ (R10504, EC 1.1.1.-). Catalysed by (R,R)-butanediol dehydrogenase / meso-butanediol dehydrogenase / diacetyl reductase: QA539_09685.

This pathway is Butanoate metabolism - Macrococcus psychrotolerans.
KEGG pathway mpsh00650
Class: Metabolism > Carbohydrate metabolism
